A KEGG organism pathway
Organism: Bacteroides difficilis (Prokaryotes > Bacteria > Bacteroidota > Bacteroides)
Derived from the reference map by orthology, which does not show that the pathway is active here.
Only part of this genome's gene assignments is listed here.

Reactions
- L-Glutamate <=> Ammonia + 2-Oxoglutarate. L-Glutamate + NADP+ + H2O <=> 2-Oxoglutarate + Ammonia + NADPH + H+ (R00248, EC 1.4.1.13). Catalysed by glutamate synthase (NADPH) large chain: gltB (ACNOGP_13120).
- L-Glutamine + 2-Oxoglutarate => L-Glutamate. 2 L-Glutamate + NADP+ <=> L-Glutamine + 2-Oxoglutarate + NADPH + H+ (R00114, EC 1.4.1.13). Catalysed by glutamate synthase (NADPH) large chain: gltB.
- L-Glutamine => Ammonia + L-Glutamate. L-Glutamine + H2O <=> L-Glutamate + Ammonia (R00256, EC 3.5.1.2, 6.3.5.5). Catalysed by glutaminase: glsA (ACNOGP_06785); carbamoyl-phosphate synthase small subunit: carA (ACNOGP_13135).
- L-Glutamine => Carbamoyl phosphate. 2 ATP + L-Glutamine + HCO3- + H2O <=> 2 ADP + Orthophosphate + L-Glutamate + Carbamoyl phosphate (R00575, EC 6.3.5.5). Catalysed by carbamoyl-phosphate synthase small subunit: carA.
- L-Glutamine => D-Glucosamine 6-phosphate. L-Glutamine + D-Fructose 6-phosphate <=> L-Glutamate + D-Glucosamine 6-phosphate (R00768, EC 2.6.1.16). Catalysed by glutamine---fructose-6-phosphate transaminase (isomerizing): glmS (ACNOGP_13125).
- L-Aspartate <=> Oxaloacetate. L-Aspartate + 2-Oxoglutarate <=> Oxaloacetate + L-Glutamate (R00355, EC 2.6.1.1). Catalysed by aspartate aminotransferase: ACNOGP_11930.
- L-Aspartate => Oxaloacetate. L-Aspartate + H2O + Oxygen <=> Oxaloacetate + Ammonia + Hydrogen peroxide (R00357, EC 1.4.3.16). Catalysed by L-aspartate oxidase: nadB (ACNOGP_04090).
- L-Aspartate => L-Alanine. L-Aspartate <=> L-Alanine + CO2 (R00397, EC 4.1.1.12). Catalysed by aspartate 4-decarboxylase: aspD (ACNOGP_14155).
- L-Aspartate => L-Asparagine. ATP + L-Aspartate + Ammonia <=> AMP + Diphosphate + L-Asparagine (R00483, EC 6.3.1.1). Catalysed by aspartate--ammonia ligase: asnA (ACNOGP_21900).
- L-Asparagine => L-Aspartate. L-Asparagine + H2O <=> L-Aspartate + Ammonia (R00485, EC 3.5.1.1). Catalysed by L-asparaginase: ACNOGP_01105.
- L-Aspartate <=> L-Asparagine. ATP + L-Aspartate + L-Glutamine + H2O <=> AMP + Diphosphate + L-Asparagine + L-Glutamate (R00578, EC 6.3.5.4). Catalysed by asparagine synthase (glutamine-hydrolysing): asnB (ACNOGP_13105).
- N6-(1,2-Dicarboxyethyl)-AMP => Fumarate. N6-(1,2-Dicarboxyethyl)-AMP <=> Fumarate + AMP (R01083, EC 4.3.2.2). Catalysed by adenylosuccinate lyase: purB (ACNOGP_07350).
- L-Aspartate => N-Carbamoyl-L-aspartate. Carbamoyl phosphate + L-Aspartate <=> Orthophosphate + N-Carbamoyl-L-aspartate (R01397, EC 2.1.3.2). Catalysed by aspartate carbamoyltransferase catalytic subunit: pyrB (ACNOGP_14190); aspartate carbamoyltransferase regulatory subunit: pyrI (ACNOGP_14185).
- N-(L-Arginino)succinate => Fumarate. N-(L-Arginino)succinate <=> Fumarate + L-Arginine (R01086, EC 4.3.2.1). Catalysed by argininosuccinate lyase: argH (ACNOGP_01720).

Name of this pathway: Alanine, aspartate and glutamate metabolism - Bacteroides difficilis
KEGG pathway bds00250
Class: Metabolism > Amino acid metabolism
